Organism: Vaccinium macrocarpon
Source: MapMan bin assignment (PLAZA 5.0)

Genes assigned to this bin (19):
vmacro01823, vmacro02479, vmacro02480, vmacro02482, vmacro02483, vmacro05811, vmacro06580, vmacro06581, vmacro08584, vmacro09040, vmacro10100, vmacro11004, vmacro11715, vmacro14609, vmacro15973, vmacro16068, vmacro16263, vmacro16264, vmacro18398

MapMan bin: Solute transport > carrier-mediated transport > APC superfamily > potassium cation transporter (HAK/KUP/KT)
Identifier: 24.2.3.11
Parent bin: Solute transport > carrier-mediated transport > APC superfamily
